# Porphyrin metabolism - Thauera aromatica
KEGG pathway tak00860
Organism: Thauera aromatica (Prokaryotes > Bacteria > Betaproteobacteria > Thauera)
Derived from the reference map by orthology, which does not show that the pathway is active here.
Only part of this genome's gene assignments is listed here.
Class: Metabolism > Metabolism of cofactors and vitamins

Reactions:
  Uroporphyrinogen III => Precorrin 2. 2 S-Adenosyl-L-methionine + Uroporphyrinogen III <=> 2 S-Adenosyl-L-homocysteine + Precorrin 2 (R03194, EC 2.1.1.107). Catalysed by uroporphyrin-III C-methyltransferase: Tharo_1742.
  Cobalt-sirohydrochlorin => Cobalt-factor III. Cobalt-sirohydrochlorin + S-Adenosyl-L-methionine <=> Cobalt-factor III + S-Adenosyl-L-homocysteine (R05808, EC 2.1.1.151). Catalysed by precorrin-2/cobalt-factor-2 C20-methyltransferase: Tharo_3213.
  Cobyrinate => Cob(II)yrinate a,c diamide. Cobyrinate + 2 L-Glutamine + 2 ATP + 2 H2O <=> Cob(II)yrinate a,c diamide + 2 L-Glutamate + 2 ADP + 2 Orthophosphate (R05815, EC 6.3.5.11). Catalysed by cobyrinic acid a,c-diamide synthase: Tharo_3216.
  Precorrin 2 => Precorrin 3A. S-Adenosyl-L-methionine + Precorrin 2 <=> S-Adenosyl-L-homocysteine + Precorrin 3A + H+ (R03948, EC 2.1.1.130). Catalysed by precorrin-2/cobalt-factor-2 C20-methyltransferase: Tharo_3213.
  Hydrogenobyrinate => Hydrogenobyrinate a,c diamide. Hydrogenobyrinate + 2 L-Glutamine + 2 ATP + 2 H2O <=> Hydrogenobyrinate a,c diamide + 2 Orthophosphate + 2 L-Glutamate + 2 ADP (R05224, EC 6.3.5.9). Catalysed by cobyrinic acid a,c-diamide synthase: Tharo_3216.
  Hydrogenobyrinate a,c diamide => Cob(II)yrinate a,c diamide. Hydrogenobyrinate a,c diamide + Cobalt ion + ATP + H2O <=> Cob(II)yrinate a,c diamide + Orthophosphate + ADP + H+ (R05227, EC 6.6.1.2). Catalysed by cobaltochelatase CobS: Tharo_1517.
  Hydroxymethylbilane => Uroporphyrinogen III. Hydroxymethylbilane <=> Uroporphyrinogen III + H2O (R03165, EC 4.2.1.75). Catalysed by uroporphyrinogen-III synthase: Tharo_1559.
  Coproporphyrinogen III => Protoporphyrinogen IX. Coproporphyrinogen III + 2 S-Adenosyl-L-methionine <=> Protoporphyrinogen IX + 2 CO2 + 2 L-Methionine + 2 5'-Deoxyadenosine (R06895, EC 1.3.98.3). Catalysed by oxygen-independent coproporphyrinogen III oxidase: Tharo_2286.
  Protoporphyrinogen IX => Protoporphyrin. Protoporphyrinogen IX + 3 Acceptor <=> Protoporphyrin + 3 Reduced acceptor (R12605, EC 1.3.99.-). Catalysed by protoporphyrinogen IX oxidase: Tharo_0458.
  Adenosyl cobyrinate hexaamide => Adenosyl cobinamide. ATP + Adenosyl cobyrinate hexaamide + (R)-1-Aminopropan-2-ol <=> ADP + Orthophosphate + Adenosyl cobinamide (R07302, EC 6.3.1.10). Catalysed by cobalamin biosynthesis protein CobC: Tharo_0450.
  Adenosyl cobyrinate hexaamide => Adenosyl cobinamide phosphate. Adenosyl cobyrinate hexaamide + D-1-Aminopropan-2-ol O-phosphate + ATP <=> Adenosyl cobinamide phosphate + ADP + Orthophosphate (R06529, EC 6.3.1.10). Catalysed by cobalamin biosynthesis protein CobC: Tharo_0450.
  Dimethylbenzimidazole => N1-(5-Phospho-alpha-D-ribosyl)-5,6-dimethylbenzimidazole. Nicotinate D-ribonucleotide + Dimethylbenzimidazole <=> Nicotinate + N1-(5-Phospho-alpha-D-ribosyl)-5,6-dimethylbenzimidazole + H+ (R04148, EC 2.4.2.21). Catalysed by nicotinate-nucleotide--dimethylbenzimidazole phosphoribosyltransferase: Tharo_3225.
  Siroheme => 12,18-Didecarboxysiroheme. Siroheme <=> 12,18-Didecarboxysiroheme + 2 CO2 (R12000, EC 4.1.1.111). Catalysed by siroheme decarboxylase: Tharo_1749, Tharo_1750, Tharo_1751.
  Fe2+ => Fe3+. Oxygen + 4 Fe2+ + 4 H+ <=> 4 Fe3+ + 2 H2O (R00078, EC 1.16.3.1). Catalysed by bacterioferritin: Tharo_2836.

Modules complete in this genome:
  Heme biosynthesis, plants and bacteria, glutamate => heme (M00121)
  Cobalamin biosynthesis, cobyrinate a,c-diamide => cobalamin (M00122)
